Pathway: Fatty acid biosynthesis - Enterobacter soli
KEGG pathway eas00061
Organism: Enterobacter soli (Prokaryotes > Bacteria > Enterobacteria > Enterobacter)
The steps and any description are KEGG's general ones. This genome's genes are matched to them by orthology.
Class: Metabolism > Lipid metabolism

## Fatty acid biosynthesis, elongation (module M00083, complete in this genome)
1) Acetyl-[acyl-carrier protein] + Malonyl-[acyl-carrier protein] => Acetoacetyl-[acp]. Acetyl-[acyl-carrier protein] + Malonyl-[acyl-carrier protein] <=> Acetoacetyl-[acp] + CO2 + Acyl-carrier protein (R04355, EC 2.3.1.179, 2.3.1.41). Catalysed by 3-oxoacyl-[acyl-carrier-protein] synthase I: Entas_3044; 3-oxoacyl-[acyl-carrier-protein] synthase II: Entas_1628.
2) Acetoacetyl-[acp] <=> (3R)-3-Hydroxybutanoyl-[acyl-carrier protein]. (3R)-3-Hydroxybutanoyl-[acyl-carrier protein] + NADP+ <=> Acetoacetyl-[acp] + NADPH + H+ (R04533, EC 1.1.1.100). Catalysed by 3-oxoacyl-[acyl-carrier protein] reductase: Entas_1103, Entas_1333, Entas_1626, Entas_2477.
3) (3R)-3-Hydroxybutanoyl-[acyl-carrier protein] <=> But-2-enoyl-[acyl-carrier protein]. (3R)-3-Hydroxybutanoyl-[acyl-carrier protein] <=> But-2-enoyl-[acyl-carrier protein] + H2O (R04428, EC 4.2.1.59). Catalysed by 3-hydroxyacyl-[acyl-carrier protein] dehydratase / trans-2-decenoyl-[acyl-carrier protein] isomerase: Entas_1459; 3-hydroxyacyl-[acyl-carrier-protein] dehydratase: Entas_0777.
4) But-2-enoyl-[acyl-carrier protein] <=> Butyryl-[acp]. Butyryl-[acp] + NAD+ <=> But-2-enoyl-[acyl-carrier protein] + NADH + H+ (R04429, EC 1.3.1.9). Catalysed by enoyl-[acyl-carrier protein] reductase I: Entas_2349. Alternatively: Butyryl-[acp] + NADP+ <=> But-2-enoyl-[acyl-carrier protein] + NADPH + H+ (R04430, EC 1.3.1.10). Catalysed by enoyl-[acyl-carrier protein] reductase I: Entas_2349.
5) Butyryl-[acp] + Malonyl-[acyl-carrier protein] => 3-Oxohexanoyl-[acp]. Butyryl-[acp] + Malonyl-[acyl-carrier protein] <=> 3-Oxohexanoyl-[acp] + CO2 + Acyl-carrier protein (R04952, EC 2.3.1.179, 2.3.1.41). Catalysed by 3-oxoacyl-[acyl-carrier-protein] synthase I: Entas_3044; 3-oxoacyl-[acyl-carrier-protein] synthase II: Entas_1628.
6) 3-Oxohexanoyl-[acp] <=> (3R)-3-Hydroxyhexanoyl-[acyl-carrier protein]. (3R)-3-Hydroxyhexanoyl-[acyl-carrier protein] + NADP+ <=> 3-Oxohexanoyl-[acp] + NADPH + H+ (R04953, EC 1.1.1.100). Catalysed by 3-oxoacyl-[acyl-carrier protein] reductase: Entas_1103, Entas_1333, Entas_1626, Entas_2477.
7) (3R)-3-Hydroxyhexanoyl-[acyl-carrier protein] <=> trans-Hex-2-enoyl-[acp]. (3R)-3-Hydroxyhexanoyl-[acyl-carrier protein] <=> trans-Hex-2-enoyl-[acp] + H2O (R04954, EC 4.2.1.59). Catalysed by 3-hydroxyacyl-[acyl-carrier protein] dehydratase / trans-2-decenoyl-[acyl-carrier protein] isomerase: Entas_1459; 3-hydroxyacyl-[acyl-carrier-protein] dehydratase: Entas_0777.
8) trans-Hex-2-enoyl-[acp] <=> Hexanoyl-[acp]. Hexanoyl-[acp] + NAD+ <=> trans-Hex-2-enoyl-[acp] + NADH + H+ (R04955, EC 1.3.1.9). Catalysed by enoyl-[acyl-carrier protein] reductase I: Entas_2349. Alternatively: Hexanoyl-[acp] + NADP+ <=> trans-Hex-2-enoyl-[acp] + NADPH + H+ (R04956, EC 1.3.1.10). Catalysed by enoyl-[acyl-carrier protein] reductase I: Entas_2349.
9) Hexanoyl-[acp] + Malonyl-[acyl-carrier protein] => 3-Oxooctanoyl-[acp]. Hexanoyl-[acp] + Malonyl-[acyl-carrier protein] <=> 3-Oxooctanoyl-[acp] + CO2 + Acyl-carrier protein (R04957, EC 2.3.1.179, 2.3.1.41). Catalysed by 3-oxoacyl-[acyl-carrier-protein] synthase I: Entas_3044; 3-oxoacyl-[acyl-carrier-protein] synthase II: Entas_1628.
10) 3-Oxooctanoyl-[acp] <=> (3R)-3-Hydroxyoctanoyl-[acyl-carrier protein]. (3R)-3-Hydroxyoctanoyl-[acyl-carrier protein] + NADP+ <=> 3-Oxooctanoyl-[acp] + NADPH + H+ (R04536, EC 1.1.1.100). Catalysed by 3-oxoacyl-[acyl-carrier protein] reductase: Entas_1103, Entas_1333, Entas_1626, Entas_2477.
11) (3R)-3-Hydroxyoctanoyl-[acyl-carrier protein] <=> trans-Oct-2-enoyl-[acp]. (3R)-3-Hydroxyoctanoyl-[acyl-carrier protein] <=> trans-Oct-2-enoyl-[acp] + H2O (R04537, EC 4.2.1.59). Catalysed by 3-hydroxyacyl-[acyl-carrier protein] dehydratase / trans-2-decenoyl-[acyl-carrier protein] isomerase: Entas_1459; 3-hydroxyacyl-[acyl-carrier-protein] dehydratase: Entas_0777.
12) trans-Oct-2-enoyl-[acp] <=> Octanoyl-[acp]. Octanoyl-[acp] + NAD+ <=> trans-Oct-2-enoyl-[acp] + NADH + H+ (R04958, EC 1.3.1.9). Catalysed by enoyl-[acyl-carrier protein] reductase I: Entas_2349. Alternatively: Octanoyl-[acp] + NADP+ <=> trans-Oct-2-enoyl-[acp] + NADPH + H+ (R04959, EC 1.3.1.10). Catalysed by enoyl-[acyl-carrier protein] reductase I: Entas_2349.
13) Octanoyl-[acp] + Malonyl-[acyl-carrier protein] => 3-Oxodecanoyl-[acp]. Octanoyl-[acp] + Malonyl-[acyl-carrier protein] <=> 3-Oxodecanoyl-[acp] + CO2 + Acyl-carrier protein (R04960, EC 2.3.1.179, 2.3.1.41). Catalysed by 3-oxoacyl-[acyl-carrier-protein] synthase I: Entas_3044; 3-oxoacyl-[acyl-carrier-protein] synthase II: Entas_1628.
14) 3-Oxodecanoyl-[acp] <=> (3R)-3-Hydroxydecanoyl-[acyl-carrier protein]. (3R)-3-Hydroxydecanoyl-[acyl-carrier protein] + NADP+ <=> 3-Oxodecanoyl-[acp] + NADPH (R04534, EC 1.1.1.100). Catalysed by 3-oxoacyl-[acyl-carrier protein] reductase: Entas_1103, Entas_1333, Entas_1626, Entas_2477.
15) (3R)-3-Hydroxydecanoyl-[acyl-carrier protein] <=> trans-Dec-2-enoyl-[acp]. (3R)-3-Hydroxydecanoyl-[acyl-carrier protein] <=> trans-Dec-2-enoyl-[acp] + H2O (R04535, EC 4.2.1.59). Catalysed by 3-hydroxyacyl-[acyl-carrier protein] dehydratase / trans-2-decenoyl-[acyl-carrier protein] isomerase: Entas_1459; 3-hydroxyacyl-[acyl-carrier-protein] dehydratase: Entas_0777.
16) trans-Dec-2-enoyl-[acp] <=> Decanoyl-[acp]. Decanoyl-[acp] + NAD+ <=> trans-Dec-2-enoyl-[acp] + NADH + H+ (R04961, EC 1.3.1.9). Catalysed by enoyl-[acyl-carrier protein] reductase I: Entas_2349. Alternatively: Decanoyl-[acp] + NADP+ <=> trans-Dec-2-enoyl-[acp] + NADPH + H+ (R04962, EC 1.3.1.10). Catalysed by enoyl-[acyl-carrier protein] reductase I: Entas_2349.
17) Decanoyl-[acp] + Malonyl-[acyl-carrier protein] => 3-Oxododecanoyl-[acp]. Decanoyl-[acp] + Malonyl-[acyl-carrier protein] <=> 3-Oxododecanoyl-[acp] + CO2 + Acyl-carrier protein (R04963, EC 2.3.1.179, 2.3.1.41). Catalysed by 3-oxoacyl-[acyl-carrier-protein] synthase I: Entas_3044; 3-oxoacyl-[acyl-carrier-protein] synthase II: Entas_1628.
18) 3-Oxododecanoyl-[acp] <=> (3R)-3-Hydroxydodecanoyl-[acyl-carrier protein]. (3R)-3-Hydroxydodecanoyl-[acyl-carrier protein] + NADP+ <=> 3-Oxododecanoyl-[acp] + NADPH + H+ (R04964, EC 1.1.1.100). Catalysed by 3-oxoacyl-[acyl-carrier protein] reductase: Entas_1103, Entas_1333, Entas_1626, Entas_2477.
19) (3R)-3-Hydroxydodecanoyl-[acyl-carrier protein] <=> trans-Dodec-2-enoyl-[acp]. (3R)-3-Hydroxydodecanoyl-[acyl-carrier protein] <=> trans-Dodec-2-enoyl-[acp] + H2O (R04965, EC 4.2.1.59). Catalysed by 3-hydroxyacyl-[acyl-carrier protein] dehydratase / trans-2-decenoyl-[acyl-carrier protein] isomerase: Entas_1459; 3-hydroxyacyl-[acyl-carrier-protein] dehydratase: Entas_0777.
20) trans-Dodec-2-enoyl-[acp] <=> Dodecanoyl-[acyl-carrier protein]. Dodecanoyl-[acyl-carrier protein] + NAD+ <=> trans-Dodec-2-enoyl-[acp] + NADH + H+ (R04724, EC 1.3.1.9). Catalysed by enoyl-[acyl-carrier protein] reductase I: Entas_2349. Alternatively: Dodecanoyl-[acyl-carrier protein] + NADP+ <=> trans-Dodec-2-enoyl-[acp] + NADPH + H+ (R04725, EC 1.3.1.10). Catalysed by enoyl-[acyl-carrier protein] reductase I: Entas_2349.
21) Dodecanoyl-[acyl-carrier protein] + Malonyl-[acyl-carrier protein] => 3-Oxotetradecanoyl-[acp]. Dodecanoyl-[acyl-carrier protein] + Malonyl-[acyl-carrier protein] <=> 3-Oxotetradecanoyl-[acp] + CO2 + Acyl-carrier protein (R04726, EC 2.3.1.179, 2.3.1.41). Catalysed by 3-oxoacyl-[acyl-carrier-protein] synthase I: Entas_3044; 3-oxoacyl-[acyl-carrier-protein] synthase II: Entas_1628.
22) 3-Oxotetradecanoyl-[acp] <=> (3R)-3-Hydroxytetradecanoyl-[acyl-carrier protein]. (3R)-3-Hydroxytetradecanoyl-[acyl-carrier protein] + NADP+ <=> 3-Oxotetradecanoyl-[acp] + NADPH + H+ (R04566, EC 1.1.1.100). Catalysed by 3-oxoacyl-[acyl-carrier protein] reductase: Entas_1103, Entas_1333, Entas_1626, Entas_2477.
23) (3R)-3-Hydroxytetradecanoyl-[acyl-carrier protein] <=> trans-Tetradec-2-enoyl-[acp]. (3R)-3-Hydroxytetradecanoyl-[acyl-carrier protein] <=> trans-Tetradec-2-enoyl-[acp] + H2O (R04568, EC 4.2.1.59). Catalysed by 3-hydroxyacyl-[acyl-carrier protein] dehydratase / trans-2-decenoyl-[acyl-carrier protein] isomerase: Entas_1459; 3-hydroxyacyl-[acyl-carrier-protein] dehydratase: Entas_0777.
24) trans-Tetradec-2-enoyl-[acp] <=> Tetradecanoyl-[acp]. Tetradecanoyl-[acp] + NAD+ <=> trans-Tetradec-2-enoyl-[acp] + NADH + H+ (R04966, EC 1.3.1.9). Catalysed by enoyl-[acyl-carrier protein] reductase I: Entas_2349. Alternatively: Tetradecanoyl-[acp] + NADP+ <=> trans-Tetradec-2-enoyl-[acp] + NADPH + H+ (R04967, EC 1.3.1.10). Catalysed by enoyl-[acyl-carrier protein] reductase I: Entas_2349.
25) Tetradecanoyl-[acp] + Malonyl-[acyl-carrier protein] => 3-Oxohexadecanoyl-[acp]. Tetradecanoyl-[acp] + Malonyl-[acyl-carrier protein] <=> 3-Oxohexadecanoyl-[acp] + CO2 + Acyl-carrier protein (R04968, EC 2.3.1.179, 2.3.1.41). Catalysed by 3-oxoacyl-[acyl-carrier-protein] synthase I: Entas_3044; 3-oxoacyl-[acyl-carrier-protein] synthase II: Entas_1628.
26) 3-Oxohexadecanoyl-[acp] <=> (3R)-3-Hydroxypalmitoyl-[acyl-carrier protein]. (3R)-3-Hydroxypalmitoyl-[acyl-carrier protein] + NADP+ <=> 3-Oxohexadecanoyl-[acp] + NADPH + H+ (R04543, EC 1.1.1.100). Catalysed by 3-oxoacyl-[acyl-carrier protein] reductase: Entas_1103, Entas_1333, Entas_1626, Entas_2477.
27) (3R)-3-Hydroxypalmitoyl-[acyl-carrier protein] <=> trans-Hexadec-2-enoyl-[acp]. (3R)-3-Hydroxypalmitoyl-[acyl-carrier protein] <=> trans-Hexadec-2-enoyl-[acp] + H2O (R04544, EC 4.2.1.59). Catalysed by 3-hydroxyacyl-[acyl-carrier protein] dehydratase / trans-2-decenoyl-[acyl-carrier protein] isomerase: Entas_1459; 3-hydroxyacyl-[acyl-carrier-protein] dehydratase: Entas_0777.
28) trans-Hexadec-2-enoyl-[acp] <=> Hexadecanoyl-[acp]. Hexadecanoyl-[acp] + NAD+ <=> trans-Hexadec-2-enoyl-[acp] + NADH + H+ (R04969, EC 1.3.1.9). Catalysed by enoyl-[acyl-carrier protein] reductase I: Entas_2349. Alternatively: Hexadecanoyl-[acp] + NADP+ <=> trans-Hexadec-2-enoyl-[acp] + NADPH + H+ (R04970, EC 1.3.1.10). Catalysed by enoyl-[acyl-carrier protein] reductase I: Entas_2349.

## Fatty acid biosynthesis, initiation (module M00082, complete in this genome)
1) Acetyl-CoA <=> Malonyl-CoA. ATP + Acetyl-CoA + HCO3- <=> ADP + Orthophosphate + Malonyl-CoA (R00742, EC 6.4.1.2). Catalysed by acetyl-CoA carboxylase, biotin carboxylase subunit: Entas_3947; acetyl-CoA carboxylase carboxyl transferase subunit alpha: Entas_0782; acetyl-CoA carboxylase carboxyl transferase subunit beta: Entas_3037; acetyl-CoA carboxylase biotin carboxyl carrier protein: Entas_3946.
2) Malonyl-CoA => Malonyl-[acyl-carrier protein]. Malonyl-CoA + Acyl-carrier protein <=> CoA + Malonyl-[acyl-carrier protein] (R01626, EC 2.3.1.39). Catalysed by [acyl-carrier-protein] S-malonyltransferase: Entas_1625.
3) From the substrate of step 1: Acetyl-CoA => Acetyl-[acyl-carrier protein]. Reaction R01624. No gene is listed for this step.
4) Acetyl-[acyl-carrier protein] + Malonyl-[acyl-carrier protein] => Acetoacetyl-[acp]. Reaction R04355 (Entas_3044, Entas_1628), as in step 1 of module M00083.
* Alternative to steps 3-4: Acetyl-CoA + Malonyl-[acyl-carrier protein] => Acetoacetyl-[acp]. Acetyl-CoA + Malonyl-[acyl-carrier protein] <=> Acetoacetyl-[acp] + CoA + CO2 (R10707, EC 2.3.1.180). Catalysed by 3-oxoacyl-[acyl-carrier-protein] synthase III: Entas_1624.

## Further reactions
* Hexadecanoic acid => Palmitoyl-CoA. ATP + Hexadecanoic acid + CoA <=> AMP + Palmitoyl-CoA + Diphosphate (R01280, EC 6.2.1.3). Catalysed by long-chain-fatty-acid---CoA ligase: Entas_2513.
* Acyl-[acyl-carrier protein] + Malonyl-[acyl-carrier protein] => 3-Oxoacyl-[acyl-carrier protein]. Acyl-[acyl-carrier protein] + Malonyl-[acyl-carrier protein] <=> 3-Oxoacyl-[acyl-carrier protein] + CO2 + Acyl-carrier protein (R02768, EC 2.3.1.179, 2.3.1.41). Catalysed by 3-oxoacyl-[acyl-carrier-protein] synthase I: Entas_3044; 3-oxoacyl-[acyl-carrier-protein] synthase II: Entas_1628.
* 3-Oxoacyl-[acyl-carrier protein] <=> (3R)-3-Hydroxyacyl-[acyl-carrier protein]. (3R)-3-Hydroxyacyl-[acyl-carrier protein] + NADP+ <=> 3-Oxoacyl-[acyl-carrier protein] + NADPH + H+ (R02767, EC 1.1.1.100). Catalysed by 3-oxoacyl-[acyl-carrier protein] reductase: Entas_1103, Entas_1333, Entas_1626, Entas_2477.
* (3R)-3-Hydroxyacyl-[acyl-carrier protein] <=> trans-2,3-Dehydroacyl-[acyl-carrier protein]. (3R)-3-Hydroxyacyl-[acyl-carrier protein] <=> trans-2,3-Dehydroacyl-[acyl-carrier protein] + H2O (R10208, EC 4.2.1.59). Catalysed by 3-hydroxyacyl-[acyl-carrier protein] dehydratase / trans-2-decenoyl-[acyl-carrier protein] isomerase: Entas_1459; 3-hydroxyacyl-[acyl-carrier-protein] dehydratase: Entas_0777.
* trans-2,3-Dehydroacyl-[acyl-carrier protein] <=> Acyl-[acyl-carrier protein]. Acyl-[acyl-carrier protein] + NAD+ <=> trans-2,3-Dehydroacyl-[acyl-carrier protein] + NADH + H+ (R01403, EC 1.3.1.9). Catalysed by enoyl-[acyl-carrier protein] reductase I: Entas_2349.
* trans-2,3-Dehydroacyl-[acyl-carrier protein] <=> Acyl-[acyl-carrier protein]. Acyl-[acyl-carrier protein] + NADP+ <=> trans-2,3-Dehydroacyl-[acyl-carrier protein] + NADPH + H+ (R01404, EC 1.3.1.10). Catalysed by enoyl-[acyl-carrier protein] reductase I: Entas_2349.
* Hexadecanoyl-[acp] + Malonyl-[acyl-carrier protein] => 3-Oxostearoyl-[acp]. Hexadecanoyl-[acp] + Malonyl-[acyl-carrier protein] <=> 3-Oxostearoyl-[acp] + Acyl-carrier protein + CO2 (R07762, EC 2.3.1.179, 2.3.1.41). Catalysed by 3-oxoacyl-[acyl-carrier-protein] synthase I: Entas_3044; 3-oxoacyl-[acyl-carrier-protein] synthase II: Entas_1628.
* 3-Oxostearoyl-[acp] <=> (3R)-3-Hydroxyoctadecanoyl-[acyl-carrier protein]. 3-Oxostearoyl-[acp] + NADPH + H+ <=> (3R)-3-Hydroxyoctadecanoyl-[acyl-carrier protein] + NADP+ (R07763, EC 1.1.1.100). Catalysed by 3-oxoacyl-[acyl-carrier protein] reductase: Entas_1103, Entas_1333, Entas_1626, Entas_2477.
* (3R)-3-Hydroxyoctadecanoyl-[acyl-carrier protein] <=> (2E)-Octadecenoyl-[acp]. (3R)-3-Hydroxyoctadecanoyl-[acyl-carrier protein] <=> (2E)-Octadecenoyl-[acp] + H2O (R07764, EC 2.3.1.-, 4.2.1.-). Catalysed by 3-hydroxyacyl-[acyl-carrier-protein] dehydratase: Entas_0777.
* (2E)-Octadecenoyl-[acp] <=> Octadecanoyl-[acyl-carrier protein]. (2E)-Octadecenoyl-[acp] + NADH + H+ <=> Octadecanoyl-[acyl-carrier protein] + NAD+ (R07765, EC 1.3.1.9). Catalysed by enoyl-[acyl-carrier protein] reductase I: Entas_2349.
* trans-Dec-2-enoyl-[acp] <=> cis-Dec-3-enoyl-[acp] (R07639, EC 5.3.3.14). Catalysed by 3-hydroxyacyl-[acyl-carrier protein] dehydratase / trans-2-decenoyl-[acyl-carrier protein] isomerase: Entas_1459.
* Long-chain fatty acid => Long-chain acyl-CoA. ATP + Long-chain fatty acid + CoA <=> AMP + Diphosphate + Long-chain acyl-CoA (R00390, EC 6.2.1.3). Catalysed by long-chain-fatty-acid---CoA ligase: Entas_2513.

## Other genes on the map
* Entas_1627: Acyl carrier protein [K02078]

## Modules complete in this genome
* beta-Oxidation, acyl-CoA synthesis (M00086)
* Fatty acid biosynthesis, initiation (M00082)
* Fatty acid biosynthesis, elongation (M00083)
